Phosphatidylglycerol biosynthesis in Campylobacter estrildidarum

Class: Phospholipid metabolism. Proteins placed by automatic annotation (unreviewed entries).

Other members. Genes: CQA69_02510 (A0A4U7BI96)
